Organism: Nanchangia anserum C64, genome GCF_015240065.1 (Actinomycetota); 6 of 12 orthologous groups of one pathway present.

- ribA, GTP cyclohydrolase II (COG0807; EC 3.5.4.25): H8R18_RS06035 (WP_227712772.1, 426 aa)
- RibD1, Diaminohydroxyphosphoribosylaminopyrimidine deaminase (COG0117; EC 3.5.4.26): H8R18_RS06045 (WP_191071170.1, 357 aa)
- RibD2, 5-amino-6-(5-phosphoribosylamino)uracil reductase (COG1985; EC 1.1.1.193): H8R18_RS06045 (WP_191071170.1, 357 aa)
- RibB, 3,4-dihydroxy-2-butanone 4-phosphate synthase (COG0108; EC 4.1.99.12): H8R18_RS06035 (WP_227712772.1, 426 aa)
- RibE, 6,7-dimethyl-8-ribityllumazine synthase (COG0054; EC 2.5.1.78): H8R18_RS06030 (WP_191071168.1, 160 aa)
- RibC, Riboflavin synthase (COG0307; EC 2.5.1.9): H8R18_RS06040 (WP_191071169.1, 200 aa)
Not found in this genome: gch3 (COG2429), ArfB (COG1402), RibCA (COG1731), RifK (COG1339), RibF1 (COG0196), RibL (COG0615)

Pathway or system: Riboflavin/FAD biosynthesis.
